Peptidyl-diphthamide biosynthesis in Limosa lapponica baueri

Class: Protein modification. Proteins placed by automatic annotation (unreviewed entries).

Member: diphthine--ammonia ligase (EC 6.3.1.14). Genes: llap_177 (A0A2I0UTX2)
  diphthine-[translation elongation factor 2] + NH4(+) + ATP = diphthamide-[translation elongation factor 2] + AMP + diphosphate + H(+) [RHEA:19753]
Member: diphthine methyl ester synthase (EC 2.1.1.314). Genes: llap_3893 (A0A2I0UID5)
  2-[(3S)-amino-3-carboxypropyl]-L-histidyl-[translation elongation factor 2] + 4 S-adenosyl-L-methionine = diphthine methyl ester-[translation elongation factor 2] + 4 S-adenosyl-L-homocysteine + 3 H(+) [RHEA:42652]
Other members. Genes: llap_3222 (A0A2I0UK78)
